Organism: Manihot esculenta
Source: MapMan bin assignment (MapMan store resource 540)

Subunit alpha (1):
- yp_009709932.1

Subunit beta (2):
LOC110600275 LOC110617342

Subunit gamma (1):
- LOC110618328 (ATP synthase subunit gamma, mitochondrial)

Subunit delta/OSCP (1):
LOC110625361

Subunit delta_ (3):
LOC110605630 LOC110602738 LOC110615692

Subunit epsilon (1):
- LOC122723623 (ATP synthase subunit epsilon, mitochondrial)

MapMan bin: Cellular respiration > oxidative phosphorylation > ATP synthase complex > peripheral MF1 subcomplex
Identifier: 2.4.6.2
Parent bin: Cellular respiration > oxidative phosphorylation > ATP synthase complex
Child terms with annotated genes: Cellular respiration > oxidative phosphorylation > ATP synthase complex > peripheral MF1 subcomplex > subunit alpha (1); Cellular respiration > oxidative phosphorylation > ATP synthase complex > peripheral MF1 subcomplex > subunit beta (2); Cellular respiration > oxidative phosphorylation > ATP synthase complex > peripheral MF1 subcomplex > subunit gamma (1); Cellular respiration > oxidative phosphorylation > ATP synthase complex > peripheral MF1 subcomplex > subunit delta/OSCP (1); Cellular respiration > oxidative phosphorylation > ATP synthase complex > peripheral MF1 subcomplex > subunit delta_ (3); Cellular respiration > oxidative phosphorylation > ATP synthase complex > peripheral MF1 subcomplex > subunit epsilon (1)
